Organism: Streptococcus agalactiae 2603V/R. Proteins placed by automatic annotation (unreviewed entries).

Sub-pathway: L-leucine from 3-methyl-2-oxobutanoate
Step 4 of 4: branched-chain-amino-acid transaminase (EC 2.6.1.42). Genes: ilvE (SAG1152, Q8DZE9)
  L-valine + 2-oxoglutarate = 3-methyl-2-oxobutanoate + L-glutamate [RHEA:24813]
  L-isoleucine + 2-oxoglutarate = (S)-3-methyl-2-oxopentanoate + L-glutamate [RHEA:24801]
  L-leucine + 2-oxoglutarate = 4-methyl-2-oxopentanoate + L-glutamate [RHEA:18321]

Pathway: L-leucine biosynthesis (amino-acid biosynthesis) in Streptococcus agalactiae 2603V/R.
